LPS lipid A biosynthesis in Xylanimonas ulmi

Class: Bacterial outer membrane biogenesis. Proteins placed by automatic annotation (unreviewed entries).

Member: glucosamine-1-phosphate N-acetyltransferase (EC 2.3.1.157); UDP-N-acetylglucosamine diphosphorylase (EC 2.7.7.23). Genes: glmU (EV386_2182, A0A4V2EY61)
  alpha-D-glucosamine 1-phosphate + acetyl-CoA = N-acetyl-alpha-D-glucosamine 1-phosphate + CoA + H(+) [RHEA:13725]
  N-acetyl-alpha-D-glucosamine 1-phosphate + UTP + H(+) = UDP-N-acetyl-alpha-D-glucosamine + diphosphate [RHEA:13509]
